Pathway: Riboflavin metabolism - Burkholderia dolosa
KEGG pathway bdl00740
Organism: Burkholderia dolosa (Prokaryotes > Bacteria > Betaproteobacteria > Burkholderia)
Derived from the reference map by orthology, which does not show that the pathway is active here.
Class: Metabolism > Metabolism of cofactors and vitamins

## Riboflavin biosynthesis, plants and bacteria, GTP => riboflavin/FMN/FAD (module M00125, partly present)
Step 1: GTP => 2,5-Diamino-6-(5-phospho-D-ribosylamino)pyrimidin-4(3H)-one. GTP + 4 H2O <=> Formate + 2,5-Diamino-6-(5-phospho-D-ribosylamino)pyrimidin-4(3H)-one + 2 Orthophosphate (R00425, EC 3.5.4.25). Catalysed by GTP cyclohydrolase II: ribA (AK34_3738); 3,4-dihydroxy 2-butanone 4-phosphate synthase / GTP cyclohydrolase II: ribB (AK34_2226).
Step 2: 2,5-Diamino-6-(5-phospho-D-ribosylamino)pyrimidin-4(3H)-one => 5-Amino-6-(5'-phosphoribosylamino)uracil. 2,5-Diamino-6-(5-phospho-D-ribosylamino)pyrimidin-4(3H)-one + H2O <=> 5-Amino-6-(5'-phosphoribosylamino)uracil + Ammonia (R03459, EC 3.5.4.26). Catalysed by diaminohydroxyphosphoribosylaminopyrimidine deaminase / 5-amino-6-(5-phosphoribosylamino)uracil reductase: ribD (AK34_2223).
Step 3: 5-Amino-6-(5'-phosphoribosylamino)uracil => 5-Amino-6-(5'-phospho-D-ribitylamino)uracil. 5-Amino-6-(5'-phospho-D-ribitylamino)uracil + NADP+ <=> 5-Amino-6-(5'-phosphoribosylamino)uracil + NADPH + H+ (R03458, EC 1.1.1.193). Catalysed by diaminohydroxyphosphoribosylaminopyrimidine deaminase / 5-amino-6-(5-phosphoribosylamino)uracil reductase: ribD.
Step 4: 5-Amino-6-(5'-phospho-D-ribitylamino)uracil => 5-Amino-6-(1-D-ribitylamino)uracil. Reaction R07280. No gene is listed for this step.
Step 5: New starting compound: D-Ribulose 5-phosphate => L-3,4-Dihydroxybutan-2-one 4-phosphate. D-Ribulose 5-phosphate <=> L-3,4-Dihydroxybutan-2-one 4-phosphate + Formate (R07281, EC 4.1.99.12). Catalysed by 3,4-dihydroxy 2-butanone 4-phosphate synthase: ribB (AK34_400); 3,4-dihydroxy 2-butanone 4-phosphate synthase / GTP cyclohydrolase II: ribB.
Step 6: 5-Amino-6-(1-D-ribitylamino)uracil + L-3,4-Dihydroxybutan-2-one 4-phosphate => 6,7-Dimethyl-8-(D-ribityl)lumazine. 5-Amino-6-(1-D-ribitylamino)uracil + L-3,4-Dihydroxybutan-2-one 4-phosphate <=> 6,7-Dimethyl-8-(D-ribityl)lumazine + 2 H2O + Orthophosphate (R04457, EC 2.5.1.78). Catalysed by 6,7-dimethyl-8-ribityllumazine synthase: ribH (AK34_2227).
Step 7: 6,7-Dimethyl-8-(D-ribityl)lumazine => Riboflavin. 2 6,7-Dimethyl-8-(D-ribityl)lumazine <=> Riboflavin + 5-Amino-6-(1-D-ribitylamino)uracil (R00066, EC 2.5.1.9). Catalysed by riboflavin synthase: ribE (AK34_2224).
Step 8: Riboflavin => FMN. ATP + Riboflavin <=> ADP + FMN (R00549, EC 2.7.1.26). Catalysed by riboflavin kinase / FMN adenylyltransferase: ribF (AK34_569).
Step 9: FMN => FAD. ATP + FMN <=> Diphosphate + FAD (R00161, EC 2.7.7.2). Catalysed by riboflavin kinase / FMN adenylyltransferase: ribF.

## Further reactions
Reduced FMN => Dimethylbenzimidazole. Reduced FMN + Oxygen <=> Dimethylbenzimidazole + D-Erythrose 4-phosphate + H2O (R09083, EC 1.13.11.79). Catalysed by 5,6-dimethylbenzimidazole synthase: bluB (AK34_2348).
Dimethylallyl phosphate + Reduced FMN => Prenylated FMNH2. Dimethylallyl phosphate + Reduced FMN <=> Prenylated FMNH2 + Orthophosphate (R11225, EC 2.5.1.129). Catalysed by flavin prenyltransferase: AK34_2639.
FMN => Reduced FMN. Reduced FMN + NADP+ <=> FMN + NADPH + H+ (R05706, EC 1.5.1.38). Catalysed by FMN reductase: AK34_3401.
Dimethylallyl diphosphate => Dimethylallyl phosphate. Dimethylallyl diphosphate + H2O <=> Dimethylallyl phosphate + Orthophosphate (R12896, EC 3.6.1.-). Catalysed by ADP-ribose diphosphatase: AK34_876.
